A KEGG organism pathway
Organism: Hyphomicrobium sp. MC1 (Prokaryotes > Bacteria > Alphaproteobacteria > Hyphomicrobium)
Genes are placed on KEGG's reference pathway by orthology. The organism may not use every step.

Interactions and regulation (reference wiring, genes placed by orthology)
  HYPMC_0229 [crp] group (HYPMC_0229 [crp], HYPMC_1730 [crp], HYPMC_0663 [crp], HYPMC_0368 [crp]) induces expression of HYPMC_0930 [zur]/HYPMC_4092 [zur].

Genes
  hfq (HYPMC_2069): RNA-binding protein [K03666]
  trpE (HYPMC_1593): anthranilate synthase, component I, chorismate binding [K01657; EC 4.1.3.27]
  trpG (HYPMC_1589): anthranilate synthase, component II, glutamine amidotransferase [K01658; EC 4.1.3.27]
  aroG (HYPMC_2217): 2-dehydro-3-deoxyphosphoheptonate aldolase [K01626; EC 2.5.1.54]
  HYPMC_1469: Phenazine biosynthesis PhzC/PhzF-like protein [K06998; EC 5.3.3.17]
  kdpE (HYPMC_3098): response regulator in two-component regulatory system with KdpD, regulation of potassium translocation (OmpR family) [K07667]
  HYPMC_3082: Amino acid permease-associated region [K20265]
  ydcS (HYPMC_3797): putative spermidine/putrescine transporter subunit; periplasmic-binding component of ABC superfamily transporter [K02055]
  ydcV (HYPMC_3794): putative spermidine/putrescine transporter subunit; permease component of ABC superfamily [K02053]
  HYPMC_3596: putative Spermidine/putrescine ABC transporter permease protein [K02053]
  ydcU (HYPMC_3795): putative spermidine/putrescine transporter subunit; permease of ABC superfamily transporter [K02054]
  HYPMC_3597: putative Binding-protein-dependent transport systems inner membrane component [K02054]
  ydcT (HYPMC_3796): putative spermidine/putrescine transporter subunit; ATP-binding component of ABC superfamily tranporter [K02052]
  cysA (HYPMC_3598): Sulfate/thiosulfate import ATP-binding protein CysA [K02052]
  HYPMC_3575: putative aliphatic amidase expression-regulating protein, AmiC [K01999]
  HYPMC_3954: putative Branched-chain amino acid ABC transporter, periplasmic branched-chain amino acid-binding protein [K01999]
  HYPMC_3375: ABC branched chain amino acid family transporter, periplasmic ligand binding protein [K01999]
  HYPMC_2727: ABC transporter periplasmic substrate-binding protein [K01999]
  HYPMC_3374: Inner-membrane translocator [K01997]
  HYPMC_3373: ABC branched chain amino acid family transporter, inner membrane subunit [K01998]
  HYPMC_3371: ABC transporter related protein [K01995]
  livF (HYPMC_3372): High-affinity branched-chain amino acid transport ATP-binding protein livF (LIV-I protein F) [K01996]
  lcfA (HYPMC_2192): Long-chain-fatty-acid--CoA ligase [K01897; EC 6.2.1.3]
  HYPMC_0229: Transcriptional regulator, Crp/Fnr family [K10914]
  HYPMC_1730: conserved protein of unknown function [K10914]
  HYPMC_0663: Transcriptional regulator, Crp/Fnr family [K10914]
  HYPMC_0368: putative transcriptional regulator, Crp/Fnr family [K10914]
  HYPMC_0930: Transcriptional regulator, Fur family [K09823]
  HYPMC_4092: putative Fe2+/Zn2+ uptake regulation protein [K09823]
  HYPMC_2603: GTP cyclohydrolase-2 [K01497; EC 3.5.4.25]
  HYPMC_2279: GTP cyclohydrolase-2 (modular protein) [K01497; EC 3.5.4.25]
  ribD (HYPMC_2772): fused diaminohydroxyphosphoribosylaminopyrimidine deaminase; 5-amino-6-(5-phosphoribosylamino) uracil reductase [K11752; EC 3.5.4.26, 1.1.1.193]
  HYPMC_1938: putative ABC transporter, periplasmic protein precursor [K02035]
  oxaA (HYPMC_4876): transmembrane protein, OxaA-like, preprotein translocase component [K03217]
  HYPMC_2676: putative protein-export membrane protein, SecD/SecF family [K12257]
  HYPMC_2589: Putative SecE subunit of protein translocation complex preprotein, (across inner membrane), (General Secretory Pathway) [K03073]
  HYPMC_1597: Preprotein translocase, SecG subunit [K03075]
  secY (HYPMC_2554): preprotein translocase, membrane subunit [K03076]
  yajC (HYPMC_2677): preprotein translocase, auxillary membrane component (General Secretory Pathway), YajC subunit [K03210]
  secA (HYPMC_4426): preprotein translocase, ATPase subunit [K03070; EC 7.4.2.8]
  ftsY (HYPMC_4625): Cell division protein FtsY homolog [K03110]
  secB (HYPMC_4564): Protein-export protein secB [K03071]
  ffh (HYPMC_4620): signal recognition particle protein, GTPase [K03106; EC 3.6.5.4]

Name of this pathway: Quorum sensing - Hyphomicrobium sp. MC1
KEGG pathway hmc02024
Class: Cellular Processes > Cellular community - prokaryotes
